Polyketide sugar unit biosynthesis - Desulfitobacterium dehalogenans
KEGG pathway ddh00523
Organism: Desulfitobacterium dehalogenans (Prokaryotes > Bacteria > Clostridia > Desulfitobacterium)
Genes are placed on KEGG's reference pathway by orthology. The organism may not use every step.
Class: Metabolism > Metabolism of terpenoids and polyketides

dTDP-L-Rha biosynthesis, Glc-1P => dTDP-L-Rha (module M00793, complete in this genome):
1. D-Glucose 1-phosphate => dTDP-glucose. dTTP + D-Glucose 1-phosphate <=> Diphosphate + dTDP-glucose (R02328, EC 2.7.7.24). Catalysed by glucose-1-phosphate thymidylyltransferase: Desde_0236.
2. dTDP-glucose => dTDP-4-oxo-6-deoxy-D-glucose. dTDP-glucose <=> dTDP-4-oxo-6-deoxy-D-glucose + H2O (R06513, EC 4.2.1.46). Catalysed by dTDP-glucose 4,6-dehydratase: Desde_0235.
3. dTDP-4-oxo-6-deoxy-D-glucose <=> dTDP-4-dehydro-beta-L-rhamnose (R06514, EC 5.1.3.13). Catalysed by dTDP-4-dehydrorhamnose 3,5-epimerase: Desde_3539.
4. dTDP-4-dehydro-beta-L-rhamnose => dTDP-L-rhamnose. dTDP-L-rhamnose + NADP+ <=> dTDP-4-dehydro-beta-L-rhamnose + NADPH + H+ (R02777, EC 1.1.1.133). Catalysed by dTDP-4-dehydrorhamnose reductase: Desde_3833.

Modules complete in this genome:
dTDP-L-Rha biosynthesis, Glc-1P => dTDP-L-Rha (M00793)
